A KEGG organism pathway
Organism: Stenotrophomonas geniculata (Prokaryotes > Bacteria > other Gammaproteobacteria > Stenotrophomonas)
Projected from a reference pathway through KEGG orthologs, so not all of it need apply to this organism.

## Reactions
  3-Hydroxy-3-(4-methylpent-3-en-1-yl)glutaryl-CoA => 7-Methyl-3-oxo-6-octenoyl-CoA. 3-Hydroxy-3-(4-methylpent-3-en-1-yl)glutaryl-CoA <=> 7-Methyl-3-oxo-6-octenoyl-CoA + Acetate (R08090, EC 4.1.3.4). Catalysed by hydroxymethylglutaryl-CoA lyase: RKE57_09560.
  7-Methyl-3-oxo-6-octenoyl-CoA => 5-Methylhex-4-enoyl-CoA. 7-Methyl-3-oxo-6-octenoyl-CoA + CoA <=> 5-Methylhex-4-enoyl-CoA + Acetyl-CoA (R08091, EC 2.3.1.16). Catalysed by acetyl-CoA acyltransferase: RKE57_08830.
  (2E)-5-Methylhexa-2,4-dienoyl-CoA => 3-Hydroxy-5-methylhex-4-enoyl-CoA. (2E)-5-Methylhexa-2,4-dienoyl-CoA + H2O <=> 3-Hydroxy-5-methylhex-4-enoyl-CoA (R08093, EC 4.2.1.17). Catalysed by 3-hydroxyacyl-CoA dehydrogenase / enoyl-CoA hydratase / 3-hydroxybutyryl-CoA epimerase: RKE57_15530.
  3-Hydroxy-5-methylhex-4-enoyl-CoA => 5-Methyl-3-oxo-4-hexenoyl-CoA. 3-Hydroxy-5-methylhex-4-enoyl-CoA + NAD+ <=> 5-Methyl-3-oxo-4-hexenoyl-CoA + NADH + H+ (R08094, EC 1.1.1.35). Catalysed by 3-hydroxyacyl-CoA dehydrogenase / enoyl-CoA hydratase / 3-hydroxybutyryl-CoA epimerase: RKE57_15530.
  5-Methyl-3-oxo-4-hexenoyl-CoA => 3-Methylcrotonyl-CoA. 5-Methyl-3-oxo-4-hexenoyl-CoA + CoA <=> 3-Methylcrotonyl-CoA + Acetyl-CoA (R08095, EC 2.3.1.16). Catalysed by acetyl-CoA acyltransferase: RKE57_08830.
  cis-2-Methyl-5-isopropylhexa-2,5-dienoyl-CoA => 3-Hydroxy-2,6-dimethyl-5-methylene-heptanoyl-CoA. cis-2-Methyl-5-isopropylhexa-2,5-dienoyl-CoA + H2O <=> 3-Hydroxy-2,6-dimethyl-5-methylene-heptanoyl-CoA (R06411, EC 4.2.1.17). Catalysed by 3-hydroxyacyl-CoA dehydrogenase / enoyl-CoA hydratase / 3-hydroxybutyryl-CoA epimerase: RKE57_15530.
  trans-2-Methyl-5-isopropylhexa-2,5-dienoyl-CoA => 3-Hydroxy-2,6-dimethyl-5-methylene-heptanoyl-CoA. trans-2-Methyl-5-isopropylhexa-2,5-dienoyl-CoA + H2O <=> 3-Hydroxy-2,6-dimethyl-5-methylene-heptanoyl-CoA (R06412, EC 4.2.1.17). Catalysed by 3-hydroxyacyl-CoA dehydrogenase / enoyl-CoA hydratase / 3-hydroxybutyryl-CoA epimerase: RKE57_15530.
  Links (R)-(+)-Citronellal and Citronellate. (R)-(+)-Citronellal + NAD+ + H2O <=> Citronellate + NADH + H+ (R08087, EC 1.2.1.-). Catalysed by citronellol/citronellal dehydrogenase: RKE57_17190.
  Links (S)-(-)-Citronellal and Citronellate. (S)-(-)-Citronellal + NAD+ + H2O <=> Citronellate + NADH + H+ (R08096, EC 1.2.1.-). Catalysed by citronellol/citronellal dehydrogenase: RKE57_17190.
  Links beta-Citronellol and (R)-(+)-Citronellal. beta-Citronellol + NAD+ <=> (R)-(+)-Citronellal + NADH + H+ (R10125, EC 1.1.1.-). Catalysed by citronellol/citronellal dehydrogenase: RKE57_17190.
  Links (-)-Citronellol and (S)-(-)-Citronellal. (-)-Citronellol + NAD+ <=> (S)-(-)-Citronellal + NADH + H+ (R10126, EC 1.1.1.-). Catalysed by citronellol/citronellal dehydrogenase: RKE57_17190.

This pathway is Pinene, camphor and geraniol degradation - Stenotrophomonas geniculata.
KEGG pathway sgen00907
Class: Metabolism > Metabolism of terpenoids and polyketides
